MapMan bin: Carbohydrate metabolism > sucrose metabolism > biosynthesis > cytosolic UDP-glucose pyrophosphorylase
Species: Carpinus fangiana
Database: MapMan bin assignment (PLAZA 5.0)
Identifier: 3.1.2.6
Parent bin: Carbohydrate metabolism > sucrose metabolism > biosynthesis

Genes assigned to this bin (2):
- Cfa003706
- Cfa007757
